Glycolysis / Gluconeogenesis - Dichelobacter nodosus
KEGG pathway dno00010
Organism: Dichelobacter nodosus (Prokaryotes > Bacteria > other Gammaproteobacteria > Dichelobacter)
Genes are placed on KEGG's reference pathway by orthology. The organism may not use every step.
Class: Metabolism > Carbohydrate metabolism

Glycolysis, core module involving three-carbon compounds (module M00002, complete in this genome)
1. Glycerone phosphate <=> D-Glyceraldehyde 3-phosphate. D-Glyceraldehyde 3-phosphate <=> Glycerone phosphate (R01015, EC 5.3.1.1). Catalysed by triosephosphate isomerase (TIM): tpiA (DNO_0814).
2. D-Glyceraldehyde 3-phosphate <=> 3-Phospho-D-glyceroyl phosphate. D-Glyceraldehyde 3-phosphate + Orthophosphate + NAD+ <=> 3-Phospho-D-glyceroyl phosphate + NADH + H+ (R01061, EC 1.2.1.12). Catalysed by glyceraldehyde 3-phosphate dehydrogenase (phosphorylating): gap (DNO_0092).
3. 3-Phospho-D-glyceroyl phosphate <=> 3-Phospho-D-glycerate. ATP + 3-Phospho-D-glycerate <=> ADP + 3-Phospho-D-glyceroyl phosphate (R01512, EC 2.7.2.3). Catalysed by phosphoglycerate kinase: pgk (DNO_1036).
4. 3-Phospho-D-glycerate <=> 2-Phospho-D-glycerate. 2-Phospho-D-glycerate <=> 3-Phospho-D-glycerate (R01518, EC 5.4.2.11). Catalysed by 2,3-bisphosphoglycerate-dependent phosphoglycerate mutase: DNO_0706.
5. 2-Phospho-D-glycerate <=> Phosphoenolpyruvate. 2-Phospho-D-glycerate <=> Phosphoenolpyruvate + H2O (R00658, EC 4.2.1.11). Catalysed by enolase 1/2/3: eno (DNO_0362).
6. Phosphoenolpyruvate => Pyruvate. ATP + Pyruvate <=> ADP + Phosphoenolpyruvate (R00200, EC 2.7.1.40). Catalysed by pyruvate kinase: pyk (DNO_1200).

Pyruvate oxidation, pyruvate => acetyl-CoA (module M00307, complete in this genome)
1. Pyruvate + Thiamin diphosphate => 2-(alpha-Hydroxyethyl)thiamine diphosphate. Pyruvate + Thiamin diphosphate <=> 2-(alpha-Hydroxyethyl)thiamine diphosphate + CO2 (R00014, EC 1.2.4.1). Catalysed by pyruvate dehydrogenase E1 component: aceE (DNO_0544).
2. 2-(alpha-Hydroxyethyl)thiamine diphosphate + Enzyme N6-(lipoyl)lysine <=> [Dihydrolipoyllysine-residue acetyltransferase] S-acetyldihydrolipoyllysine + Thiamin diphosphate (R03270, EC 1.2.4.1). Catalysed by pyruvate dehydrogenase E1 component: aceE.
3. [Dihydrolipoyllysine-residue acetyltransferase] S-acetyldihydrolipoyllysine <=> Acetyl-CoA + Enzyme N6-(dihydrolipoyl)lysine. Acetyl-CoA + Enzyme N6-(dihydrolipoyl)lysine <=> CoA + [Dihydrolipoyllysine-residue acetyltransferase] S-acetyldihydrolipoyllysine (R02569, EC 2.3.1.12). Catalysed by pyruvate dehydrogenase E2 component (dihydrolipoyllysine-residue acetyltransferase): aceF (DNO_0545).
Alternative to steps 1-3: Pyruvate => Acetyl-CoA. Pyruvate + CoA + NAD+ <=> Acetyl-CoA + CO2 + NADH + H+ (R00209, EC 1.2.1.104). Catalysed by pyruvate dehydrogenase E1 component: aceE; dihydrolipoyl dehydrogenase: lpdA (DNO_1100); pyruvate dehydrogenase E2 component (dihydrolipoyllysine-residue acetyltransferase): aceF.
4. Enzyme N6-(dihydrolipoyl)lysine <=> Enzyme N6-(lipoyl)lysine. Enzyme N6-(dihydrolipoyl)lysine + NAD+ <=> Enzyme N6-(lipoyl)lysine + NADH + H+ (R07618, EC 1.8.1.4). Catalysed by dihydrolipoyl dehydrogenase: lpdA.

Glycolysis (Embden-Meyerhof pathway), glucose => pyruvate (module M00001, partly present)
1. alpha-D-Glucose => alpha-D-Glucose 6-phosphate. Reaction R01786 or R02189 or R09085. No gene is listed for this step.
2. alpha-D-Glucose 6-phosphate <=> D-Fructose 6-phosphate (R13199, EC 5.3.1.9). Catalysed by glucose-6-phosphate isomerase: pgi (DNO_0163).
3. D-Fructose 6-phosphate => D-Fructose 1,6-bisphosphate. Reaction R00756 or R05805. No gene is listed for this step.
4. D-Fructose 1,6-bisphosphate <=> Glycerone phosphate + D-Glyceraldehyde 3-phosphate (R01068, EC 4.1.2.13). Catalysed by fructose-bisphosphate aldolase, class II: fba (DNO_0166).
5. Glycerone phosphate <=> D-Glyceraldehyde 3-phosphate. Reaction R01015 (tpiA), as in step 1 of module M00002.
6. D-Glyceraldehyde 3-phosphate <=> 3-Phospho-D-glyceroyl phosphate. Reaction R01061 (gap), as in step 2 of module M00002.
7. 3-Phospho-D-glyceroyl phosphate <=> 3-Phospho-D-glycerate. Reaction R01512 (pgk), as in step 3 of module M00002.
8. 3-Phospho-D-glycerate <=> 2-Phospho-D-glycerate. Reaction R01518 (DNO_0706), as in step 4 of module M00002.
9. 2-Phospho-D-glycerate <=> Phosphoenolpyruvate. Reaction R00658 (eno), as in step 5 of module M00002.
10. Phosphoenolpyruvate => Pyruvate. Reaction R00200 (pyk), as in step 6 of module M00002.

Further reactions
D-Fructose 1,6-bisphosphate => D-Fructose 6-phosphate. D-Fructose 1,6-bisphosphate + H2O <=> D-Fructose 6-phosphate + Orthophosphate (R00762, EC 3.1.3.11). Catalysed by fructose-1,6-bisphosphatase I: fbp (DNO_0468).
alpha-D-Glucose 6-phosphate <=> beta-D-Glucose 6-phosphate (R02739, EC 5.3.1.9). Catalysed by glucose-6-phosphate isomerase: pgi.
alpha-D-Glucose 6-phosphate <=> beta-D-Fructose 6-phosphate (R02740, EC 5.3.1.9). Catalysed by glucose-6-phosphate isomerase: pgi.
Pyruvate <=> Phosphoenolpyruvate. ATP + Pyruvate + H2O <=> AMP + Phosphoenolpyruvate + Orthophosphate (R00199, EC 2.7.9.2). Catalysed by pyruvate, water dikinase: ppsA (DNO_0630).

Modules complete in this genome
Glycolysis, core module involving three-carbon compounds (M00002)
Pyruvate oxidation, pyruvate => acetyl-CoA (M00307)
